One subsystem of EMBL GEMs Oceanobacillus damuensis PT 20, a genome-scale metabolic model of Oceanobacillus damuensis PT 20: 3 reactions and 4 genes.
The model file names no subsystems; reactions are grouped by the subsystem or pathway that their identifiers have in BiGG, VMH, KEGG or MetaCyc, so a group may be only a fragment of its pathway.

reaction | equation | compartment | EC | gene rule | PMID
HPA permease | H+ [periplasm] + 3 Hydroxyphenylacetic acid [periplasm] → H+ [cytosol] + 3 Hydroxyphenylacetic acid [cytosol] | several | - | WP_067730049.1 | -
HPA monooxygenase | H+ + Nicotinamide adenine dinucleotide - reduced + O2 + 3 Hydroxyphenylacetic acid → H2O + Nicotinamide adenine dinucleotide + 3-4-Dihydroxyphenylacetate | cytosol | 1.14.14.9 | WP_067726944.1 and WP_067726945.1 | -
Phenylacetic acid transport via outer membrane porin | Phenylacetic acid [extracellular space] ⇌ Phenylacetic acid [periplasm] | several | - | WP_067725993.1 | -

Genes: WP_067730049.1, WP_067726944.1, WP_067726945.1, WP_067725993.1

Subsystem: Aromatic Acid Breakdown